319707.12 (emmamglass/ProbioticsAndWomensHealth): Starch and sucrose metabolism
Organism: Mycolicibacterium aubagnense
15 reactions and 27 genes.
The model file names no subsystems; reactions are grouped by the subsystem or pathway that their identifiers have in BiGG, VMH, KEGG or MetaCyc, so a group may be only a fragment of its pathway.
The model names genes by KEGG entries, such as mav:MAV_2766. These are probably homologs, not this organism's own genes.

1. UDP glucuronic epimerase (rxn38824_c), EC 5.1.3.6
   UDPglucuronate <-> UDPgalacturonate  (cytosol)
   Genes: mav:MAV_2766 or deo:CAY53_10930

2. 1,4-alpha-D-Glucan:orthophosphate alpha-D-glucosyltransferase (rxn31426_c), EC 2.4.1.1
   Amylose + Glucose-1-phosphate <-> Starch + Phosphate  (cytosol)
   Genes: mdx:BTO20_19370 or mlu:Mlut_11750 or mmc:Mmcs_2869 or myv:G155_21190

3. D-Glucoside glucohydrolase (rxn06403_c), EC 3.2.1.21
   D-Glucoside + H2O <-> ROH + D-Glucose  (cytosol)
   Genes: lyd:D7I47_08020 or lxy:O159_27230 or mche:BB28_16155 or mfol:DXT68_14260

4. Alpha,Alpha-Trehalase (Vacuolar) (rxn30442_c), EC 3.2.1.28
   H2O + TRHL <-> 2 D-Glucose  (cytosol)
   Genes: mva:Mvan_4107 or msv:Mesil_0668

5. Cellobiose Glucohydrolase (rxn33580_c), EC 3.2.1.21
   CELB + H2O <-> 2 beta-D-Glucose  (cytosol)
   Genes: lyd:D7I47_08020 or lxy:O159_27230 or mche:BB28_16155 or mfol:DXT68_14260

6. maltose glucohydrolase (rxn32595_c), EC 3.2.1.20
   Maltose + H2O <-> 2 ALPHA-D-GLUCOSE  (cytosol)
   Genes: dco:SAMEA4475696_1400 or mgro:FZ046_23765

7. R06088 (rxn28256_c), EC 3.2.1.20, 3.2.1.26, 3.2.1.48
   H2O + Sucrose <-> FRUCTOSE + ALPHA-D-GLUCOSE  (cytosol)
   Genes: dco:SAMEA4475696_1400 or mgro:FZ046_23765

8. Alpha,Alpha-Trehalose:Orthophosphate Beta-D-Glucosyltransferase (rxn15360_c), EC 2.4.1.64
   beta-D-Glucose 1-phosphate + ALPHA-D-GLUCOSE -> Phosphate + TRHL  (cytosol)
   Genes: mhas:MHAS_00387

9. R06228 (rxn38812_c), EC 3.1.3.12
   Trehalose 6-phosphate + H2O <-> TRHL + Phosphate  (cytosol)
   Genes: mphl:MPHLCCUG_00485 or chn:A605_12045 or wch:wcw_0140 or nsr:NS506_01225

10. Maltose alpha-D-glucosylmutase (rxn15226_c), EC 5.4.99.16
   Maltose <-> TRHL  (cytosol)
   Genes: mrh:MycrhN_2438

11. Hexokinase (rxn38344_c), EC 2.7.1.1, 2.7.1.4
   ATP + FRUCTOSE <-> ADP + H+ + 6-O-phosphonato-beta-D-fructofuranose  (cytosol)
   Genes: micg:GJV80_01630 or sfi:SFUL_507

12. beta-D-Glucose 1-phosphate 1,6-phosphomutase (rxn01967_c), EC 5.4.2.6
   beta-D-Glucose 1-phosphate <-> beta-D-Glucose 6-phosphate  (cytosol)
   Genes: vbs:EGM51_05810 or hqi:H9L05_16355

13. ATP:alpha-maltose 1-phosphotransferase (rxn16792_c), EC 2.7.1.175
   ATP + Maltose <-> 4-O-alpha-D-glucopyranosyl-1-O-phosphonato-alpha-D-glucopyranose + ADP + H+  (cytosol)
   Genes: mgo:AFA91_04865

14. Adenosine Diphosphate Glucose Pyrophosphorylase (rxn19776_c), EC 2.7.7.27
   ATP + Glucose-1-phosphate -> ADPglucose + PPi  (cytosol)
   Genes: mcb:Mycch_3906

15. Udpglucose:D-Glucose-6-Phosphate 1-Alpha-D-Glucosyltransferase, Nucleus (rxn35505_c), EC 2.4.1.15
   UDP-glucose + 6-O-phosphonato-alpha-D-glucopyranose <-> UDP + Trehalose 6-phosphate  (cytosol)
   Genes: msa:Mycsm_05728

Genes: mav:MAV_2766, deo:CAY53_10930, mphl:MPHLCCUG_00485, chn:A605_12045, wch:wcw_0140, nsr:NS506_01225, mdx:BTO20_19370, mlu:Mlut_11750, mmc:Mmcs_2869, myv:G155_21190, lyd:D7I47_08020, lxy:O159_27230, mche:BB28_16155, mfol:DXT68_14260, dco:SAMEA4475696_1400, mgro:FZ046_23765, vbs:EGM51_05810, hqi:H9L05_16355, micg:GJV80_01630, sfi:SFUL_507, mhas:MHAS_00387, mgo:AFA91_04865, mva:Mvan_4107, msv:Mesil_0668, mcb:Mycch_3906, mrh:MycrhN_2438, msa:Mycsm_05728